# RNA polymerase - Gulosibacter sediminis
KEGG pathway gsd03020
Organism: Gulosibacter sediminis (Prokaryotes > Bacteria > Actinomycetota > Gulosibacter)
Derived from the reference map by orthology, which does not show that the pathway is active here.
Class: Genetic Information Processing > Transcription

[Genes]
* M3M28_09975: DNA-directed RNA polymerase subunit beta [K03043; EC 2.7.7.6]
* rpoC (M3M28_09970): DNA-directed RNA polymerase subunit beta' [K03046; EC 2.7.7.6]
* M3M28_09695: DNA-directed RNA polymerase subunit alpha [K03040; EC 2.7.7.6]
* rpoZ (M3M28_06785): DNA-directed RNA polymerase subunit omega [K03060; EC 2.7.7.6]
